# Cell cycle organisation > mitosis and meiosis > meiotic recombination > meiotic crossover > class II interference-insensitive crossover pathway

Organism: Carpinus fangiana
Source: MapMan bin assignment (PLAZA 5.0)

Cell cycle organisation > mitosis and meiosis > meiotic recombination > meiotic crossover > class II interference-insensitive crossover pathway > MUS81-dependent pathway (3):
- Cfa002785
- Cfa010847
- Cfa010848

Cell cycle organisation > mitosis and meiosis > meiotic recombination > meiotic crossover > class II interference-insensitive crossover pathway > MUS81-independent pathway (5):
- Cfa022531
- Cfa020492
- Cfa015247
- Cfa017734
- Cfa022214

Cell cycle organisation > mitosis and meiosis > meiotic recombination > meiotic crossover > class II interference-insensitive crossover pathway > Holliday junction resolvase (GEN1) (1):
- Cfa004178

Cell cycle organisation > mitosis and meiosis > meiotic recombination > meiotic crossover > class II interference-insensitive crossover pathway > Holliday junction resolvase (SEND1) (1):
Cfa008310

Identifier: 13.3.5.5.2
Parent bin: Cell cycle organisation > mitosis and meiosis > meiotic recombination > meiotic crossover
Child terms with annotated genes: Cell cycle organisation > mitosis and meiosis > meiotic recombination > meiotic crossover > class II interference-insensitive crossover pathway > MUS81-dependent pathway (3); Cell cycle organisation > mitosis and meiosis > meiotic recombination > meiotic crossover > class II interference-insensitive crossover pathway > MUS81-independent pathway (5); Cell cycle organisation > mitosis and meiosis > meiotic recombination > meiotic crossover > class II interference-insensitive crossover pathway > Holliday junction resolvase (GEN1) (1); Cell cycle organisation > mitosis and meiosis > meiotic recombination > meiotic crossover > class II interference-insensitive crossover pathway > Holliday junction resolvase (SEND1) (1)
